myo-inositol degradation I in Paragemmobacter aquarius
Subsystem of Gemmobacter-aquarius (paromita98/RECONSTRUCTION-OF-GENOME-SCALE-METABOLIC-MODEL), a genome-scale metabolic model of Paragemmobacter aquarius. It holds 7 reactions and 1 gene.

- NAD + L-Inositol <-> H+ + NADH + 2-Inosose in the cytosol. myo-Inositol:NAD+ 2-oxidoreductase (EC 1.1.1.18), no gene assigned. KEGG R01183; MetaNetX MNXR100842.
- 2-Inosose -> H2O + DKDI in the cytosol. 2,4,6/3,5-Pentahydroxycyclohexanone hydro-lyase (EC 4.2.1.44), no gene assigned. MetaNetX MNXR94805.
- ATP + 5-Dehydro-2-deoxy-D-gluconate -> H+ + ADP + DKHP in the cytosol. ATP:5-dehydro-2-deoxy-D-gluconate 6-phosphotransferase (EC 2.7.1.92), no gene assigned.
- DKHP <-> 3-Oxopropanoate + Glycerone-phosphate in the cytosol. 2-Deoxy-5-keto-D-gluconic acid 6-phosphate Dihydroxyacetone phosphate-lyase (EC 4.1.2.29), no gene assigned.
- NAD + CoA + 3-Oxopropanoate -> CO2 + NADH + Acetyl-CoA in the cytosol. 3-Oxopropanoate:NAD+ oxidoreductase (decarboxylating, CoA-acetylating) (EC 1.2.1.18), encoded by NZ_CP028918_1_1631166_1629670. KEGG R00705; MetaNetX MNXR101665.
- NADP + CoA + 3-Oxopropanoate -> CO2 + NADPH + Acetyl-CoA in the cytosol. 3-Oxopropanoate:NADP+ oxidoreductase (decarboxylating, CoA-acetylating) (EC 1.2.1.18), encoded by NZ_CP028918_1_1631166_1629670. KEGG R00706; MetaNetX MNXR106650.
- NADP + CoA + 3-Oxopropanoate <-> H+ + NADPH + Malonyl-CoA in the cytosol. 3-oxopropanoate:NADP+ oxidoreductase (CoA-malonylating) (EC 1.2.1.18), encoded by NZ_CP028918_1_1631166_1629670. KEGG R00740; MetaNetX MNXR106663.